# Quorum sensing - Pseudomonas wayambapalatensis
KEGG pathway pwy02024
Organism: Pseudomonas wayambapalatensis (Prokaryotes > Bacteria > other Gammaproteobacteria > Pseudomonas)
Derived from the reference map by orthology, which does not show that the pathway is active here.
Class: Cellular Processes > Cellular community - prokaryotes

[Interactions and regulation (reference wiring, genes placed by orthology)]
  HU734_011180 [qseC]/HU734_017175 [qseC] activates HU734_011185 [qseB]/HU734_017180 [qseB] and HU734_009495 [kdpE] by phosphorylation.
  HU734_006145 [crp] induces expression of zur.
  HU734_014520 [toxJ] induces expression of ribA, ribD, HU734_005020 [TC.BAT2] and HU734_006160 [oprM]/HU734_014525 [oprM].

[Genes]
  hfq (HU734_003515): RNA chaperone Hfq [K03666]
  HU734_003555: GNAT family N-acetyltransferase [K13061; EC 2.3.1.184]
  HU734_014095: 3-deoxy-7-phosphoheptulonate synthase [K01626; EC 2.5.1.54]
  HU734_016955: 3-deoxy-7-phosphoheptulonate synthase [K01626; EC 2.5.1.54]
  HU734_018410: 3-deoxy-7-phosphoheptulonate synthase class II [K01626; EC 2.5.1.54]
  HU734_011180: sensor histidine kinase N-terminal domain-containing protein [K07645; EC 2.7.13.3]
  HU734_017175: sensor histidine kinase N-terminal domain-containing protein [K07645; EC 2.7.13.3]
  HU734_011185: response regulator [K07666]
  HU734_017180: response regulator transcription factor [K07666]
  HU734_009495: response regulator [K07667]
  HU734_004325: ABC transporter substrate-binding protein [K02055]
  HU734_004330: ABC transporter substrate-binding protein [K02055]
  HU734_004430: ABC transporter substrate-binding protein [K02055]
  HU734_006960: ABC transporter substrate-binding protein [K02055]
  HU734_007415: extracellular solute-binding protein [K02055]
  HU734_011435: extracellular solute-binding protein [K02055]
  HU734_012340: ABC transporter substrate-binding protein [K02055]
  HU734_004345: ABC transporter permease [K02053]
  HU734_004445: ABC transporter permease [K02053]
  HU734_006980: ABC transporter permease [K02053]
  HU734_007400: ABC transporter permease [K02053]
  HU734_011455: ABC transporter permease [K02053]
  HU734_012330: ABC transporter permease [K02053]
  HU734_004340: ABC transporter permease [K02054]
  HU734_004440: ABC transporter permease [K02054]
  HU734_006985: ABC transporter permease [K02054]
  HU734_007405: ABC transporter permease subunit [K02054]
  HU734_011445: ABC transporter permease [K02054]
  HU734_012335: ABC transporter permease [K02054]
  HU734_004335: ABC transporter ATP-binding protein [K02052]
  HU734_004435: ABC transporter ATP-binding protein [K02052]
  HU734_006990: ABC transporter ATP-binding protein [K02052]
  HU734_007395: ABC transporter ATP-binding protein [K02052]
  HU734_011450: ABC transporter ATP-binding protein [K02052]
  HU734_012325: ABC transporter ATP-binding protein [K02052]
  HU734_003675: branched-chain amino acid ABC transporter substrate-binding protein [K01999]
  HU734_019550: branched-chain amino acid ABC transporter substrate-binding protein [K01999]
  HU734_022075: ABC transporter substrate-binding protein [K01999]
  HU734_003680: branched-chain amino acid ABC transporter permease LivH [K01997]
  livH (HU734_019555): high-affinity branched-chain amino acid ABC transporter permease LivH [K01997]
  HU734_022080: branched-chain amino acid ABC transporter permease [K01997]
  livM (HU734_003685): high-affinity branched-chain amino acid ABC transporter permease LivM [K01998]
  HU734_019560: high-affinity branched-chain amino acid ABC transporter permease LivM [K01998]
  HU734_022085: branched-chain amino acid ABC transporter permease [K01998]
  HU734_003690: ATP-binding cassette domain-containing protein [K01995]
  livG (HU734_019565): high-affinity branched-chain amino acid ABC transporter ATP-binding protein LivG [K01995]
  HU734_022090: ABC transporter ATP-binding protein [K01995]
  HU734_003695: ABC transporter ATP-binding protein [K01996]
  HU734_019570: ABC transporter ATP-binding protein [K01996]
  HU734_022095: ABC transporter ATP-binding protein [K01996]
  fadD1 (HU734_018705): long-chain-fatty-acid--CoA ligase FadD1 [K01897; EC 6.2.1.3]
  fadD2 (HU734_018710): long-chain-fatty-acid--CoA ligase FadD2 [K01897; EC 6.2.1.3]
  HU734_012395: AMP-binding protein [K01897; EC 6.2.1.3]
  HU734_006145: Crp/Fnr family transcriptional regulator [K10914]
  zur (HU734_000500): zinc uptake transcriptional repressor Zur [K09823]
  HU734_014520: helix-turn-helix transcriptional regulator [K20330]
  ribA (HU734_023240): GTP cyclohydrolase II [K01497; EC 3.5.4.25]
  ribD (HU734_023280): bifunctional diaminohydroxyphosphoribosylaminopyrimidine deaminase/5-amino-6-(5-phosphoribosylamino)uracil reductase RibD [K11752; EC 3.5.4.26, 1.1.1.193]
  HU734_005020: DMT family transporter [K09936]
  HU734_006160: AdeC/AdeK/OprM family multidrug efflux complex outer membrane factor [K18139]
  HU734_014525: efflux transporter outer membrane subunit [K18139]
  HU734_014770: ABC transporter substrate-binding protein [K02035]
  HU734_015250: ABC transporter substrate-binding protein [K02035]
  HU734_014765: ABC transporter permease [K02033]
  HU734_015245: ABC transporter permease [K02033]
  HU734_014760: ABC transporter permease [K02034]
  HU734_015240: ABC transporter permease [K02034]
  HU734_014755: ABC transporter ATP-binding protein [K02031]
  HU734_015235: ABC transporter ATP-binding protein [K02031]
  yidC (HU734_000905): membrane protein insertase YidC [K03217]
  secE (HU734_023695): preprotein translocase subunit SecE [K03073]
  secG (HU734_022425): preprotein translocase subunit SecG [K03075]
  secY (HU734_023530): preprotein translocase subunit SecY [K03076]
  yajC (HU734_005120): preprotein translocase subunit YajC [K03210]
  secA (HU734_005770): preprotein translocase subunit SecA [K03070; EC 7.4.2.8]
  ftsY (HU734_002060): signal recognition particle-docking protein FtsY [K03110]
  secB (HU734_002350): protein-export chaperone SecB [K03071]
  ffh (HU734_020375): signal recognition particle protein [K03106; EC 3.6.5.4]
